Protein homeostasis > proteolysis > serine-type peptidase activities > chloroplast Clp-type protease complex > adaptor component ClpS
Durio zibethinus, MapMan bin assignment (PLAZA 5.0)

Identifier: 19.4.2.9.6
Parent bin: Protein homeostasis > proteolysis > serine-type peptidase activities > chloroplast Clp-type protease complex

Genes assigned to this bin (3):
- Duzib204G0001
- Duzib248G0399
- Duzib251G0345
